Organism: Prevotella histicola F0411. Proteins placed by automatic annotation (unreviewed entries).

Sub-pathway: D-fructose 6-phosphate from N-acetylneuraminate
Step 5 of 5: glucosamine-6-phosphate deaminase (EC 3.5.99.6). Genes: nagB (HMPREF9138_00273, G6ADU6)
  alpha-D-glucosamine 6-phosphate + H2O = beta-D-fructose 6-phosphate + NH4(+) [RHEA:12172]

Pathway: N-acetylneuraminate degradation (amino-sugar metabolism) in Prevotella histicola F0411.
